# Cellular respiration

Organism: Lotus japonicus
Source: MapMan bin assignment (MapMan store resource 543)

Cellular respiration > glycolysis (35):
lotjagi1g1v0126800, lotjagi1g1v0129000, lotjagi1g1v0404100, lotjagi1g1v0409800, lotjagi1g1v0741700, lotjagi1g1v0775700_lc, lotjagi2g1v0011400, lotjagi2g1v0082700, lotjagi2g1v0221400, lotjagi2g1v0227800, lotjagi2g1v0236700, lotjagi2g1v0435400, lotjagi3g1v0022100, lotjagi3g1v0032100, lotjagi3g1v0134100, lotjagi3g1v0283700, lotjagi3g1v0401100, lotjagi3g1v0486600, lotjagi3g1v0500500, lotjagi4g1v0010600, lotjagi4g1v0013800, lotjagi4g1v0086700, lotjagi4g1v0223800, lotjagi4g1v0286700, lotjagi4g1v0443300,
lotjagi4g1v0447100, lotjagi5g1v0054400, lotjagi5g1v0091900, lotjagi5g1v0218300, lotjagi5g1v0257100, lotjagi6g1v0049800, lotjagi6g1v0100900, lotjagi6g1v0205000, lotjagi6g1v0289400, lotjagi6g1v0294200

Cellular respiration > pyruvate oxidation (8):
- lotjagi3g1v0419400
- lotjagi4g1v0313600_lc
- lotjagi6g1v0217100
- lotjagi2g1v0157500
- lotjagi2g1v0312700
- lotjagi1g1v0801200
- lotjagi1g1v0801100
- lotjagi4g1v0334700

Cellular respiration > tricarboxylic acid cycle (28):
lotjagi1g1v0026900 lotjagi1g1v0028600 lotjagi1g1v0184300 lotjagi1g1v0218600_lc lotjagi1g1v0331800 lotjagi1g1v0535400 lotjagi1g1v0616900 lotjagi1g1v0617600 lotjagi2g1v0139600 lotjagi2g1v0179800 lotjagi2g1v0356600 lotjagi2g1v0378000 lotjagi3g1v0043100 lotjagi3g1v0072900 lotjagi3g1v0127400 lotjagi3g1v0188900 lotjagi3g1v0378500 lotjagi3g1v0397900_lc lotjagi3g1v0466200 lotjagi3g1v0466300 lotjagi4g1v0116700 lotjagi4g1v0137200 lotjagi4g1v0334700 lotjagi5g1v0025900 lotjagi5g1v0080100
lotjagi5g1v0154600 lotjagi5g1v0248000 lotjagi5g1v0356200

Cellular respiration > oxidative phosphorylation (125):
- lotjagi1g1v0572700
- lotjagi4g1v0048700
- lotjagi6g1v0339200
- g9jlt3
- lotjagi5g1v0132800
- lotjagi3g1v0023800
- lotjagi6g1v0004400
- lotjagi3g1v0071200
- lotjagi5g1v0225100
- lotjagi5g1v0003100
- lotjagi1g1v0764900
- lotjagi6g1v0053300
- lotjagi2g1v0104600
- lotjagi2g1v0344500
- g9jls0
- lotjagi4g1v0035000
- lotjagi3g1v0316700
- lotjagi1g1v0489900
- lotjagi6g1v0054900
- lotjagi4g1v0441700
- lotjagi1g1v0062300_lc
- lotjagi3g1v0359400
- lotjagi3g1v0073700
- lotjagi6g1v0011600
- lotjagi1g1v0071800
- lotjagi4g1v0404100
- g9jlu1
- lotjagi3g1v0367200
- lotjagi4g1v0206200
- lotjagi2g1v0084500
- lotjagi1g1v0719200
- g9jls2
- lotjagi3g1v0012200
- lotjagi1g1v0119000
- lotjagi5g1v0273500
- lotjagi2g1v0382200
- lotjagi6g1v0216000
- lotjagi6g1v0284600
- lotjagi2g1v0077200_lc
- lotjagi1g1v0794000
- lotjagi3g1v0335800
- lotjagi4g1v0051500
- g9jlt6
- g9jlt4
- lotjagi4g1v0050800
- lotjagi5g1v0365300
- lotjagi4g1v0002400_lc
- lotjagi5g1v0332700
- lotjagi3g1v0476300
- lotjagi2g1v0413000
- lotjagi3g1v0372500
- lotjagi2g1v0446000
- lotjagi2g1v0195600
- lotjagi2g1v0387900
- nad4L (NADH dehydrogenase subunit 4L)
- lotjagi6g1v0123200
- lotjagi4g1v0391700
- lotjagi4g1v0255600
- lotjagi2g1v0178100
- lotjagi5g1v0122600
- lotjagi6g1v0235600_lc
- cox3 (cytochrome c oxidase subunit 3)
- lotjagi4g1v0090600
- lotjagi2g1v0209100
- lotjagi3g1v0344500
- lotjagi4g1v0398700
- lotjagi5g1v0117800
- g9jlt9
- g9jlt8
- lotjagi5g1v0122800
- lotjagi3g1v0075300
- lotjagi1g1v0142300
- lotjagi5g1v0043500
- lotjagi4g1v0018500
- lotjagi3g1v0530500
- lotjagi2g1v0191800
- lotjagi5g1v0277600
- g9jlu8
- lotjagi3g1v0171200
- lotjagi3g1v0514800
- lotjagi3g1v0530300
- lotjagi3g1v0410600
- lotjagi2g1v0453900
- g9jlv1
- lotjagi5g1v0145800
- g9jlu4
- lotjagi6g1v0158900
- lotjagi4g1v0412900
- lotjagi1g1v0724800
- lotjagi4g1v0034900
- lotjagi4g1v0398900
- lotjagi4g1v0365700
- lotjagi5g1v0152500
- lotjagi6g1v0248500
- lotjagi3g1v0494200
- g9jlt1
- lotjagi1g1v0592600
- lotjagi1g1v0366400
- lotjagi5g1v0122500
- lotjagi3g1v0431200
- lotjagi3g1v0459400
- g9jlv0
- g9jlu0
- lotjagi1g1v0750600
- g9jlu7
- lotjagi1g1v0633700
- lotjagi1g1v0617500
- lotjagi4g1v0286000
- lotjagi3g1v0007400
- lotjagi4g1v0418000
- lotjagi5g1v0122900
- lotjagi4g1v0065200
- lotjagi1g1v0443200
- lotjagi2g1v0426100
- g9jls6
- lotjagi3g1v0543000
- lotjagi6g1v0134500
- lotjagi1g1v0420300
- g9jls7
- g9jlu5
- lotjagi1g1v0214000
- lotjagi4g1v0443400
- lotjagi5g1v0347500
- lotjagi3g1v0216500
- g9jlr9

Identifier: 2
Child terms with annotated genes: Cellular respiration > glycolysis (35); Cellular respiration > pyruvate oxidation (8); Cellular respiration > tricarboxylic acid cycle (28); Cellular respiration > oxidative phosphorylation (125)
